EMBL GEMs Fabibacter misakiensis SK 8: Carbohydrates and related molecules
Organism: Fabibacter misakiensis SK 8
11 reactions and 5 genes.
The model file names no subsystems; reactions are grouped by the subsystem or pathway that their identifiers have in BiGG, VMH, KEGG or MetaCyc, so a group may be only a fragment of its pathway.

1. Aldehyde dehydrogenase  propanal  NAD
   H2O + NAD+ + Propanal -> 2 H+ + NADH + Propionate (n-C3:0)  (cytosol)
   Genes: WP_069834794.1

2. Beta glucosidase  cellobiose, EC 3.2.1.21, 3.2.1.74
   H2O + Cellobiose -> 2 D-Glucose  (extracellular space)
   Genes: WP_088125038.1

3. Beta glucosidase  methyl alpha D glucoside, EC 3.2.1.21
   H2O + Alpha Methyl D glucoside -> D-Glucose + Methanol  (extracellular space)
   Genes: WP_088125038.1

4. Beta glucosidase, EC 3.2.1.21
   H2O + Beta Methylglucoside -> D-Glucose + Methanol  (extracellular space)
   Genes: WP_088125038.1

5. FORAMD, EC 3.5.1.49
   H2O + Formamide -> Formate + Ammonium  (cytosol)

6. Glyoxalate carboligase, EC 4.1.1.47
   2 Glyoxylate + H+ -> CO2 + 2 Hydroxy 3 oxopropanoate  (cytosol)
   Genes: WP_069833570.1

7. 2 hydroxy 3 oxopropionate reductase  NAD, EC 1.1.1, 1.1.1.60
   (R)-Glycerate + NAD+ <-> H+ + NADH + 2 Hydroxy 3 oxopropanoate  (cytosol)

8. Gluconokinase, EC 2.7.1.12
   ATP + D Gluconate -> 6-Phospho-D-gluconate + ADP + H+  (cytosol)

9. Methyl cis aconitase
   2-Methylcitrate <-> Methylisocitrate  (cytosol)

10. Maltodextrin glucosidase  dextrin
   2 H2O + Dextrin -> 2 D-Glucose  (cytosol)
   Genes: WP_069834219.1

11. B phosphoglucomutase, EC 5.4.2.6
   Beta D glucose 6 phosphate <-> Beta D Glucose 1 phosphate  (cytosol)
   Genes: WP_069836310.1

Genes: WP_069834794.1, WP_088125038.1, WP_069833570.1, WP_069834219.1, WP_069836310.1